L-methionine biosynthesis via salvage pathway in Bailinhaonella thermotolerans

Class: Amino-acid biosynthesis. Proteins placed by automatic annotation (unreviewed entries).

Sub-pathway: L-methionine from S-methyl-5-thio-alpha-D-ribose 1-phosphate
Step 1 of 6: S-methyl-5-thioribose-1-phosphate isomerase (EC 5.3.1.23). Genes: mtnA (D5H75_23115, A0A3A4AYZ4)
  5-(methylsulfanyl)-alpha-D-ribose 1-phosphate = 5-(methylsulfanyl)-D-ribulose 1-phosphate [RHEA:19989]
